Organism: Petunia axillaris
Source: MapMan bin assignment (PLAZA 5.0)

Genes assigned to this bin (1):
- Peaxi162Scf00803g00528

MapMan bin: External stimuli response > salinity > SOS (Salt Overly Sensitive) signalling pathway > pyridoxal kinase (SOS4/SNO1)
Identifier: 26.6.1.3
Parent bin: External stimuli response > salinity > SOS (Salt Overly Sensitive) signalling pathway
